Phenylalanine metabolism in Dakarella massiliensis ND3
Subsystem of AGORA2 Dakarella massiliensis ND3, a genome-scale metabolic model of Dakarella massiliensis ND3, version 2.01. It holds 10 reactions and 10 genes.

reaction | equation | compartment | EC | gene rule | PMID
3-deoxy-D-arabino-heptulosonate 7-phosphate synthetase | D-Erythrose 4-phosphate + H2O + Phosphoenolpyruvate -> 2-Dehydro-3-deoxy-D-arabino-heptonate 7-phosphate + phosphate | cytosol | 4.1.2.15 | unknown gene and (BN1936_RS03235 or BN1936_RS03240) and unknown gene | -
3-dehydroquinate synthase | 2-Dehydro-3-deoxy-D-arabino-heptonate 7-phosphate -> 3-Dehydroquinate + phosphate | cytosol | 4.2.3.4 | BN1936_RS01775 | -
3-dehydroquinate dehydratase, irreversible | 3-Dehydroquinate -> 3-Dehydroshikimate + H2O | cytosol | 4.2.1.10 | BN1936_RS00945 | -
shikimate dehydrogenase | 3-Dehydroshikimate + H+ + NADPH <-> NADP+ + Shikimate | cytosol | 1.1.1.25 | BN1936_RS10655 | -
shikimate kinase | ATP + Shikimate -> ADP + H+ + Shikimate 5-phosphate | cytosol | 2.7.1.71 | BN1936_RS01780 | -
3-phosphoshikimate 1-carboxyvinyltransferase | Phosphoenolpyruvate + Shikimate 5-phosphate <-> 5-O-(1-Carboxyvinyl)-3-phosphoshikimate + phosphate | cytosol | 2.5.1.19 | BN1936_RS03705 | -
chorismate synthase | 5-O-(1-Carboxyvinyl)-3-phosphoshikimate -> chorismate + phosphate | cytosol | 4.2.3.5 | BN1936_RS08920 | -
L-arogenate:2-oxoglutarate aminotransferase | L-Arogenate + Oxaloacetate <-> L-aspartate + Prephenate | cytosol | 2.6.1.57 | BN1936_RS03695 | -
prephenate dehydratase | H+ + Prephenate -> CO2 + H2O + keto-phenylpyruvate | cytosol | 4.2.1.51 | BN1936_RS03690 | -
Phenylalanine Transaminase | 2-Oxoglutarate + L-phenylalanine <-> L-glutamate + keto-phenylpyruvate | cytosol | 2.6.1.1, 2.6.1.42, 2.6.1.5, 2.6.1.57, 2.6.1.58, 2.6.1.9 | BN1936_RS03695 and unknown gene | -

Genes: BN1936_RS08920, BN1936_RS03235, BN1936_RS03240, BN1936_RS01775, BN1936_RS00945, BN1936_RS03695, BN1936_RS03690, BN1936_RS03705, BN1936_RS10655, BN1936_RS01780